Organism: Ampelomyces quisqualis. Proteins placed by automatic annotation (unreviewed entries).

Sub-pathway: D-glyceraldehyde 3-phosphate and acetaldehyde from 2-deoxy-alpha-D-ribose 1-phosphate
Step 2 of 2: deoxyribose-phosphate aldolase (EC 4.1.2.4). Genes: BDU57DRAFT_550486 (A0A6A5QGQ0)
  2-deoxy-D-ribose 5-phosphate = D-glyceraldehyde 3-phosphate + acetaldehyde [RHEA:12821]

Pathway: 2-deoxy-D-ribose 1-phosphate degradation (carbohydrate degradation) in Ampelomyces quisqualis.
